# Arachnia rubra SK-1

Carbohydrate-active enzymes of this genome, by CAZy family (locus or protein name [GenBank protein]).
Taxonomy ID: 1547448
Lineage: cellular organisms; Bacteria; Bacillati; Actinomycetota; Actinomycetes; Propionibacteriales; Propionibacteriaceae; Arachnia
Glycoside Hydrolases (GH) in 40 proteins; GlycosylTransferases (GT) in 38 proteins; Carbohydrate Esterases (CE) in 4 proteins; Carbohydrate-Binding Modules (CBM) in 4 proteins

GH1 (1): V7R85_08885 [WWT82816.1]
GH2 (1): V7R85_12530 [WWT83496.1]
GH3 (2): V7R85_11125 [WWT83235.1]; V7R85_11670 [WWT83337.1]
GH4 (1): V7R85_05190 [WWT84940.1]
GH13 (9): V7R85_08170 (fragment) [WWT82689.1]; V7R85_00915 (TreY) [WWT84134.1]; V7R85_07975 [WWT82655.1]; V7R85_07020 [WWT85279.1]; V7R85_05060 [WWT84916.1]; V7R85_10920 [WWT83196.1]; V7R85_02200 [WWT84384.1]; V7R85_03260 [WWT84582.1]; V7R85_00910 (TreZ) [WWT84133.1]
GH16 (3): V7R85_12955 [WWT83576.1]; V7R85_11995 [WWT83398.1]; V7R85_01635 [WWT84274.1]
GH20 (1): V7R85_02720 [WWT84484.1]
GH26 (1): V7R85_06505 [WWT85185.1]
GH29 (2): V7R85_01555 [WWT84258.1]; V7R85_02185 [WWT84381.1]
GH32 (1): V7R85_01005 [WWT84151.1]
GH36 (3): V7R85_08875 [WWT82814.1]; V7R85_03035 [WWT84543.1]; V7R85_08275 [WWT82708.1]
GH38 (1): V7R85_05185 [WWT84939.1]
GH65 (1): V7R85_06355 [WWT85161.1]
GH76 (1): V7R85_12440 [WWT83479.1]
GH77 (2): V7R85_10200 (MalQ) [WWT83058.1]; V7R85_04970 (MalQ) [WWT84900.1]
GH81 (1): V7R85_14870 [WWT83937.1]
GH125 (1): V7R85_05175 [WWT84937.1]
GH183 (1): V7R85_12560 [WWT83501.1]
GH184 (2): V7R85_10780 [WWT83168.1]; V7R85_09500 [WWT82931.1]
GHnc (2): V7R85_05165 [WWT84935.1]; V7R85_05170 [WWT84936.1]
GT1 (5): V7R85_01730 [WWT84291.1]; V7R85_09250 [WWT82885.1]; V7R85_00525 [WWT84062.1]; V7R85_06690 [WWT85216.1]; V7R85_01240 [WWT84195.1]
GT2 (11): V7R85_14880 [WWT83939.1]; V7R85_13150 [WWT83610.1]; V7R85_01565 [WWT84260.1]; V7R85_14140 [WWT83796.1]; V7R85_10275 [WWT83073.1]; V7R85_10255 [WWT83069.1]; V7R85_01630 [WWT84273.1]; V7R85_03385 [WWT84602.1]; V7R85_07565 [WWT82585.1]; V7R85_01560 [WWT84259.1]; V7R85_08155 [WWT82687.1]
GT4 (13): V7R85_13075 [WWT83596.1]; V7R85_09470 (GlgA) [WWT82925.1]; V7R85_07985 (fragment) [WWT85432.1]; V7R85_01740 [WWT84293.1]; V7R85_14160 [WWT83800.1]; V7R85_01735 [WWT84292.1]; V7R85_14375 [WWT83840.1]; V7R85_14435 [WWT83852.1]; V7R85_02020 [WWT84349.1]; V7R85_07825 [WWT82629.1]; V7R85_05065 (fragment) [WWT84917.1]; V7R85_09245 (fragment) [WWT85446.1]; V7R85_14455 [WWT83856.1]
GT28 (1): V7R85_06110 (MurG) [WWT85115.1]
GT35 (1): V7R85_07025 (GlgP) [WWT85280.1]
GT39 (1): V7R85_12130 [WWT83421.1]
GT51 (2): V7R85_14705 [WWT83906.1]; V7R85_14475 [WWT83860.1]
GT119 (2): V7R85_06105 (FtsW) [WWT85114.1]; V7R85_12795 [WWT83544.1]
GTnc (2): V7R85_14150 [WWT83798.1]; V7R85_01605 [WWT84268.1]
CE4 (1): V7R85_11595 [WWT83322.1]
CE9 (1): V7R85_11175 (NagA) [WWT83245.1]
CE14 (2): V7R85_03180 (McA) [WWT84568.1]; V7R85_01305 (MshB) [WWT84208.1]
CBM48+GH13 (3): V7R85_01315 [WWT84210.1]; V7R85_07030 (GlgX) [WWT85281.1]; V7R85_07010 (GlgB) [WWT85277.1]
CBM50+CBM50 (1): V7R85_10695 [WWT83155.1]